Organism: Hirondellea gigas. Proteins placed by automatic annotation (unreviewed entries).

Sub-pathway: FMN from riboflavin (ATP route)
Step 1 of 1: riboflavin kinase (EC 2.7.1.26). Genes: A0A2P2I5I0, A0A6A7FXT4
  riboflavin + ATP = FMN + ADP + H(+) [RHEA:14357]

Not placed at a step:
Other members. Genes: A0A6A7GEC7

Pathway: FMN biosynthesis (cofactor biosynthesis) in Hirondellea gigas.
